External stimuli response > virus > tobamovirus multiplication > replication host factor (TOM1)
Setaria viridis, MapMan bin assignment (PLAZA 5.0)

Identifier: 26.11.2.1
Parent bin: External stimuli response > virus > tobamovirus multiplication

Genes assigned to this bin (5):
- LOC117833090 (tobamovirus multiplication protein 3)
- LOC117837774 (tobamovirus multiplication protein 1)
- LOC117840706 (tobamovirus multiplication protein 3)
- LOC117840887 (tobamovirus multiplication protein 3)
- LOC117845128 (tobamovirus multiplication protein 1)
